Terpenoid backbone biosynthesis - Bufo bufo (common toad)
KEGG pathway bbuf00900
Organism: Bufo bufo (common toad) (Eukaryotes > Animals > Amphibians > Anura)
Derived from the reference map by orthology, which does not show that the pathway is active here.
Class: Metabolism > Metabolism of terpenoids and polyketides

Terpenoids, also known as isoprenoids, are a large class of natural products consisting of isoprene (C5) units. There are two biosynthetic pathways, the mevalonate pathway and the non-mevalonate pathway or the MEP/DOXP pathway, for the terpenoid building blocks: isopentenyl diphosphate (IPP) and dimethylallyl diphosphate (DMAPP). The action of prenyltransferases then generates higher-order building blocks: geranyl diphosphate (GPP), farsenyl diphosphate (FPP), and geranylgeranyl diphosphate (GGPP), which are the precursors of monoterpenoids (C10), sesquiterpenoids (C15), and diterpenoids (C20), respectively. Condensation of these building blocks gives rise to the precursors of sterols (C30) and carotenoids (C40). The MEP/DOXP pathway is absent in higher animals and fungi, but in green plants the MEP/DOXP and mevalonate pathways co-exist in separate cellular compartments. The MEP/DOXP pathway, operating in the plastids, is responsible for the formation of essential oil monoterpenes and linalyl acetate, some sesquiterpenes, diterpenes, and carotenoids and phytol. The mevalonate pathway, operating in the cytosol, gives rise to triterpenes, sterols, and most sesquiterpenes.

C5 isoprenoid biosynthesis, mevalonate pathway (module M00095, complete in this genome):
Step 1: Acetyl-CoA <=> Acetoacetyl-CoA. 2 Acetyl-CoA <=> CoA + Acetoacetyl-CoA (R00238, EC 2.3.1.9). Catalysed by acetyl-CoA C-acetyltransferase: ACAT1 (120996377), ACAT2 (120998699).
Step 2: Acetoacetyl-CoA + Acetyl-CoA => (S)-3-Hydroxy-3-methylglutaryl-CoA. (S)-3-Hydroxy-3-methylglutaryl-CoA + CoA <=> Acetyl-CoA + H2O + Acetoacetyl-CoA (R01978, EC 2.3.3.10). Catalysed by hydroxymethylglutaryl-CoA synthase: HMGCS1 (120992359).
Step 3: (S)-3-Hydroxy-3-methylglutaryl-CoA => (R)-Mevalonate. (R)-Mevalonate + CoA + 2 NADP+ <=> (S)-3-Hydroxy-3-methylglutaryl-CoA + 2 NADPH + 2 H+ (R02082, EC 1.1.1.34). Catalysed by hydroxymethylglutaryl-CoA reductase (NADPH): 120992439, 120992442, 120992446.
Step 4: (R)-Mevalonate => (R)-5-Phosphomevalonate. ATP + (R)-Mevalonate <=> ADP + (R)-5-Phosphomevalonate (R02245, EC 2.7.1.36). Catalysed by mevalonate kinase: MVK (120988853).
Step 5: (R)-5-Phosphomevalonate => (R)-5-Diphosphomevalonate. ATP + (R)-5-Phosphomevalonate <=> ADP + (R)-5-Diphosphomevalonate (R03245, EC 2.7.4.2). Catalysed by phosphomevalonate kinase: PMVK (120994492).
Step 6: (R)-5-Diphosphomevalonate => Isopentenyl diphosphate. ATP + (R)-5-Diphosphomevalonate <=> ADP + Orthophosphate + Isopentenyl diphosphate + CO2 (R01121, EC 4.1.1.33). Catalysed by diphosphomevalonate decarboxylase: MVD (120980152).
Step 7: Isopentenyl diphosphate <=> Dimethylallyl diphosphate (R01123, EC 5.3.3.2). Catalysed by isopentenyl-diphosphate Delta-isomerase: IDI1 (121002728).

C10-C20 isoprenoid biosynthesis, bacteria (module M00364, partly present):
Step 1: Dimethylallyl diphosphate + Isopentenyl diphosphate => Geranyl diphosphate. Dimethylallyl diphosphate + Isopentenyl diphosphate <=> Diphosphate + Geranyl diphosphate (R01658, EC 2.5.1.1). Catalysed by geranylgeranyl diphosphate synthase, type III: GGPS1 (120998597).
Step 2: Geranyl diphosphate + Isopentenyl diphosphate => trans,trans-Farnesyl diphosphate. Geranyl diphosphate + Isopentenyl diphosphate <=> Diphosphate + trans,trans-Farnesyl diphosphate (R02003, EC 2.5.1.10). Catalysed by geranylgeranyl diphosphate synthase, type III: GGPS1.
Step 3: trans,trans-Farnesyl diphosphate + Isopentenyl diphosphate => Geranylgeranyl diphosphate. trans,trans-Farnesyl diphosphate + Isopentenyl diphosphate <=> Diphosphate + Geranylgeranyl diphosphate (R02061, EC 2.5.1.29). Catalysed by geranylgeranyl diphosphate synthase, type III: GGPS1.

Further reactions:
* trans,trans-Farnesyl diphosphate => ditrans,polycis-Polyprenyl diphosphate. trans,trans-Farnesyl diphosphate + n Isopentenyl diphosphate <=> ditrans,polycis-Polyprenyl diphosphate + n Diphosphate (R05556, EC 2.5.1.87). Catalysed by ditrans,polycis-polyprenyl diphosphate synthase: DHDDS (120995201); dehydrodolichyl diphosphate syntase complex subunit NUS1: NUS1 (120998294).
* trans,trans-Farnesyl diphosphate => all-trans-Decaprenyl diphosphate. trans,trans-Farnesyl diphosphate + 7 Isopentenyl diphosphate <=> all-trans-Decaprenyl diphosphate + 7 Diphosphate (R09249, EC 2.5.1.91). Catalysed by decaprenyl-diphosphate synthase subunit 1: PDSS1 (121002815); decaprenyl-diphosphate synthase subunit 2: PDSS2 (120998240).
* trans,trans-Farnesyl diphosphate => S-Farnesyl protein. trans,trans-Farnesyl diphosphate + Protein-cysteine <=> S-Farnesyl protein + Diphosphate (R09844, EC 2.5.1.58). Catalysed by protein farnesyltransferase subunit beta: 120982194; protein farnesyltransferase/geranylgeranyltransferase type-1 subunit alpha: FNTA (120989666).
* S-Farnesyl protein => Protein C-terminal S-farnesyl-L-cysteine. S-Farnesyl protein + H2O <=> Protein C-terminal S-farnesyl-L-cysteine + Peptide (R09845, EC 3.4.24.84). Catalysed by STE24 endopeptidase: ZMPSTE24 (120993790); intramembrane prenyl-peptidase: RCE1 (120980940).
* Protein C-terminal S-farnesyl-L-cysteine => Protein C-terminal S-farnesyl-L-cysteine methyl ester. S-Adenosyl-L-methionine + Protein C-terminal S-farnesyl-L-cysteine <=> S-Adenosyl-L-homocysteine + Protein C-terminal S-farnesyl-L-cysteine methyl ester (R04496, EC 2.1.1.100). Catalysed by protein-S-isoprenylcysteine O-methyltransferase: ICMT (120998790).
* Farnesylcysteine => 2-trans,6-trans-Farnesal. Farnesylcysteine + Oxygen + H2O <=> 2-trans,6-trans-Farnesal + L-Cysteine + Hydrogen peroxide (R09562, EC 1.8.3.5, 1.8.3.6). Catalysed by prenylcysteine oxidase / farnesylcysteine lyase: PCYOX1 (120986091).

Compounds on the reference map, across all species:
Pyruvate; Acetyl-CoA; D-Glyceraldehyde 3-phosphate; Isopentenyl diphosphate; Dimethylallyl diphosphate; Acetoacetyl-CoA; Geranyl diphosphate; Geranylgeranyl diphosphate; (S)-3-Hydroxy-3-methylglutaryl-CoA; (R)-Mevalonate; trans,trans-Farnesyl diphosphate; (R)-5-Phosphomevalonate; (2E,6E)-Farnesol; (R)-5-Diphosphomevalonate; all-trans-Hexaprenyl diphosphate; cis-1,4-Polyisoprene; 2-trans,6-trans-Farnesal; all-trans-Nonaprenyl diphosphate; all-trans-Octaprenyl diphosphate; all-trans-Heptaprenyl diphosphate; all-trans-Pentaprenyl diphosphate; Protein C-terminal S-farnesyl-L-cysteine; di-trans,poly-cis-Undecaprenyl diphosphate; Protein C-terminal S-farnesyl-L-cysteine methyl ester; Phytyl diphosphate; ditrans,polycis-Polyprenyl diphosphate; Polyprenol; 2-C-Methyl-D-erythritol 4-phosphate; 4-(Cytidine 5'-diphospho)-2-C-methyl-D-erythritol; 2-Phospho-4-(cytidine 5'-diphospho)-2-C-methyl-D-erythritol; 1-Deoxy-D-xylulose 5-phosphate; 2-C-Methyl-D-erythritol 2,4-cyclodiphosphate; 1-Hydroxy-2-methyl-2-butenyl 4-diphosphate; Isoprene; 2-cis,6-trans-Farnesyl diphosphate; all-trans-Decaprenyl diphosphate; trans,octacis-Decaprenyl diphosphate; Farnesylcysteine; 2-cis,6-cis-Farnesyl diphosphate; tritrans,heptacis-Undecaprenyl diphosphate; trans,polycis-Polyprenyl diphosphate; S-Farnesyl protein; trans,trans-Farnesyl phosphate; Isopentenyl phosphate; (R)-Mevalonate 3-phosphate; (R)-Mevalonate 3,5-bisphosphate; trans-Anhydromevalonate 5-phosphate

Modules complete in this genome:
* C5 isoprenoid biosynthesis, mevalonate pathway (M00095)

Related pathways:
* Glycolysis / Gluconeogenesis; Steroid biosynthesis; Ubiquinone and other terpenoid-quinone biosynthesis; Cysteine and methionine metabolism; N-Glycan biosynthesis
